Pathway: Vitamin B6 metabolism - Tupaia chinensis (Chinese tree shrew)
KEGG pathway tup00750
Organism: Tupaia chinensis (Chinese tree shrew) (Eukaryotes > Animals > Mammals > Scandentia)
Genes are placed on KEGG's reference pathway by orthology. The organism may not use every step.
Class: Metabolism > Metabolism of cofactors and vitamins

Reactions
- 2-Oxo-3-hydroxy-4-phosphobutanoate <=> O-Phospho-4-hydroxy-L-threonine. O-Phospho-4-hydroxy-L-threonine + 2-Oxoglutarate <=> 2-Oxo-3-hydroxy-4-phosphobutanoate + L-Glutamate (R05085, EC 2.6.1.52). Catalysed by phosphoserine aminotransferase: PSAT1 (102501617).
- Pyridoxine phosphate => Pyridoxal phosphate. Pyridoxine phosphate + Oxygen <=> Hydrogen peroxide + Pyridoxal phosphate (R00278, EC 1.4.3.5). Catalysed by pyridoxamine 5'-phosphate oxidase: PNPO (102471677).
- Pyridoxal => Pyridoxal phosphate. ATP + Pyridoxal <=> ADP + Pyridoxal phosphate (R00174, EC 2.7.1.35). Catalysed by pyridoxine kinase: PDXK (102477464).
- Pyridoxal phosphate => Pyridoxal. Pyridoxal phosphate + H2O <=> Pyridoxal + Orthophosphate (R00173, EC 3.1.3.74). Catalysed by pyridoxal phosphatase: PDXP (102469858); pyridoxal phosphate phosphatase PHOSPHO2: PHOSPHO2 (102479589).
- Pyridoxal => 4-Pyridoxate. Pyridoxal + Oxygen + H2O <=> 4-Pyridoxate + Hydrogen peroxide (R01709, EC 1.2.3.1). Catalysed by aldehyde oxidase: 102482260, AOX1 (102484619), 102490052.
- Pyridoxine <=> Pyridoxal. Pyridoxine + Oxygen <=> Pyridoxal + Hydrogen peroxide (R01711, EC 1.4.3.5). Catalysed by pyridoxamine 5'-phosphate oxidase: PNPO.
- Pyridoxine => Pyridoxine phosphate. ATP + Pyridoxine <=> ADP + Pyridoxine phosphate (R01909, EC 2.7.1.35). Catalysed by pyridoxine kinase: PDXK.
- Pyridoxine phosphate => Pyridoxine. Pyridoxine + Orthophosphate <=> Pyridoxine phosphate + H2O (R01911, EC 3.1.3.74). Catalysed by pyridoxal phosphatase: PDXP; pyridoxal phosphate phosphatase PHOSPHO2: PHOSPHO2.
- Pyridoxamine phosphate => Pyridoxal phosphate. Pyridoxamine phosphate + H2O + Oxygen <=> Pyridoxal phosphate + Ammonia + Hydrogen peroxide (R00277, EC 1.4.3.5). Catalysed by pyridoxamine 5'-phosphate oxidase: PNPO.
- Pyridoxamine <=> Pyridoxal. Pyridoxamine + H2O + Oxygen <=> Pyridoxal + Ammonia + Hydrogen peroxide (R01710, EC 1.4.3.5). Catalysed by pyridoxamine 5'-phosphate oxidase: PNPO.
- Pyridoxamine => Pyridoxamine phosphate. ATP + Pyridoxamine <=> ADP + Pyridoxamine phosphate (R02493, EC 2.7.1.35). Catalysed by pyridoxine kinase: PDXK.
- Pyridoxamine phosphate => Pyridoxamine. Pyridoxamine + Orthophosphate <=> Pyridoxamine phosphate + H2O (R02494, EC 3.1.3.74). Catalysed by pyridoxal phosphatase: PDXP; pyridoxal phosphate phosphatase PHOSPHO2: PHOSPHO2.
